2763645.3 (emmamglass/ProbioticsAndWomensHealth): Reactions with no subsystem
Organism: Lentihominibacter hominis
73 reactions and 97 genes.
The model names genes by KEGG entries, such as lji:ELX58_00760. These are probably homologs, not this organism's own genes.

1. N-Acetylmuramoyl-Ala amidohydrolase, EC 3.5.1.28
   N-Acetylmuramoyl-Ala + H2O <=> N-Acetyl-D-muramoate + L-Alanine  (cytosol)
   Genes: lji:ELX58_00760 or cth:Cthe_0605 or ruj:E5Z56_10245 or dpm:FNV33_04275 or bmyc:DJ92_2285 or bcy:Bcer98_3449 or eha:Ethha_0426 or scp:HMPREF0833_11374 or amic:Ami3637_01885 or roc:HF520_02550 or amic:Ami3637_09195 or bfd:NCTC4823_03771 or tap:GZ22_11610

2. Protein biosynthesis
   0.5 L-Alanine + 0.25 L-Arginine + 0.5 L-Asparagine + 0.5 L-Aspartate + 0.05 L-Cysteine + 0.25 L-Glutamine + 0.5 L-Glutamate + 0.5 Glycine + 0.05 L-Histidine + 0.5 L-Isoleucine + 0.5 L-Leucine + 0.5 L-Lysine + 0.25 L-Methionine + 0.5 L-Phenylalanine + 0.25 L-Proline + 0.5 L-Serine + 0.5 L-Threonine + 0.05 L-Tryptophan + 0.25 L-Tyrosine + 0.5 L-Valine + H2O + 20 ATP => Protein biosynthesis + 20 ADP + 20 Phosphate  (cytosol)

3. Biomass Reaction
   0.4 Protein biosynthesis + 0.15 RNA transcription + 0.05 DNA replication + 0.05 Lipid + 0.2 Cofactor Pool + 20 H2O + 20 ATP => Biomass + 20 ADP + 20 Phosphate  (cytosol)

4. 2-oxoglutarate synthase, EC 1.2.7.3
   Succinyl-CoA + CO2 + H+ + Reducedferredoxin <=> CoA + 2-Oxoglutarate + Oxidizedferredoxin  (cytosol)
   Genes: mew:MSWAN_0221 or dfd:Desfe_0500 or mel:Metbo_2408 or cbol:CGC65_05625 or barc:AOA65_1108

5. (FeFe)-hydrogenase, EC 1.12.7.2, 1.12.99.-
   2 H+ + 2 Reducedferredoxin <=> H2 + 2 Oxidizedferredoxin  (cytosol)
   Genes: dat:HRM2_26580 or abi:Aboo_0673 or harc:HARCEL1_02940 or nth:Nther_0884

6. rxn41598_c, EC 1.18.6.2
   N2 + 40 H2O + 40 ATP + 12 Reduced-ferredoxins <=> 40 ADP + 40 Phosphate + 2 NH3 + 26 H+ + 3 H2 + 12 Oxidized-ferredoxins  (cytosol)

7. Purine-Nucleoside:Phosphate Ribosyltransferase, EC 2.4.2.1
   Purine + Ribose 1-phosphate => Nebularine + Phosphate  (cytosol)
   Genes: amij:EQM06_06780 or apv:Apar_0977

8. CTP:tRNA cytidylyltransferase, EC 2.7.7.72
   tRNA with a 3' cytidine + CTP <=> tRNA with a 3' CC + PPi + H+  (cytosol)
   Genes: ddl:Desdi_2376 or euu:ADJ67_06200

9. ATP:tRNA adenylyltransferase, EC 2.7.7.72
   tRNA with a 3' CC + ATP <=> tRNA with a 3' CCA end + PPi + H+  (cytosol)
   Genes: ddl:Desdi_2376 or euu:ADJ67_06200

10. O3-Acetyl-L-serine acetate-lyase (adding hydrogen sulfide), EC 2.5.1.47, 2.5.1.49
   H2S2O3 + O-Acetyl-L-serine + trdrd <=> Sulfite + Acetate + H+ + L-Cysteine + trdox  (cytosol)
   Genes: fpa:FPR_12050 or byl:A4V09_21485 or rob:CK5_24180 or ehl:EHLA_1165 or amic:Ami3637_04160

11. Hydrogen Sulfide Nadp Oxidoreductase
   3 H2O + NADP + H2S <=> NADPH + 5 H+ + Sulfite  (cytosol)
   Genes: rpc:RPC_0660

12. Pled, EC 2.7.7.65
   2 GTP <=> cdiGMP + 2 PPi + 2 H+  (cytosol)
   Genes: ddf:DEFDS_0225 or mzi:HWN40_06070 or pfv:Psefu_3379 or pdc:CDIF630_00650 or mlg:CWB41_12510 or mzi:HWN40_09105 or nap:C3L23_05350 or wen:wHa_01880 or drm:Dred_1554 or mev:Metev_1159 or slac:SKTS_23530 or tfr:BR63_17360 or tjr:TherJR_1765 or caby:Cabys_1654 or mgm:Mmc1_1399 or cap:CLDAP_13880 or daf:Desaf_1648 or kst:KSMBR1_1896

13. [enzyme]-S-sulfanylcysteine:tRNA-uridine sulfurtransferase(ATP-hydrolysing), EC 2.8.1.4
   tRNA uridine + C15812 + ATP <=> tRNA containing s2U + C15811 + PPi + AMP  (cytosol)
   Genes: rxy:Rxyl_1354 or carg:RSJ17_08780

14. Histidinol dehydrogenase, EC 1.1.1.23
   H2O + 2 NAD + L-Histidinol <=> 2 NADH + 3 H+ + L-Histidine  (cytosol)
   Genes: cdf:CD630_15820

15. 3'(2'),5'-BISPHOSPHATE-NUCLEOTIDASE-RXN, EC 3.1.3.7
   H2O + Adenosine 3-5-bisphosphate => Phosphate + AMP  (cytosol)
   Genes: fmo:C4N19_06830 or abut:Ami103574_06765 or abut:Ami103574_03405 or dal:Dalk_2742 or kst:KSMBR1_2007

16. Nicotinate Nucleotide Pyrophosphate Phosphoribosyltransferase Carboxylating
   3 Quinolinate + H+ + 5 PRPP => 6 PPi + 13 CO + 3 Nicotinate ribonucleotide  (cytosol)
   Genes: bpro:PMF13cell1_05373

17. Monocarboxylic acid amide amidohydrolase, EC 3.5.1.4
   Monocarboxylic acid amide + H2O <=> NH3 + Carboxylic acid  (cytosol)
   Genes: vei:Veis_0353 or lagg:B0E33_10030

18. (S)-2-Aceto-2-hydroxybutanoate pyruvate-lyase (carboxylating), EC 2.2.1.6
   2-Oxobutyrate + 2-Hydroxyethyl-ThPP <=> 2-Aceto-2-hydroxybutanoate + TPP  (cytosol)
   Genes: amij:EQM06_00400 or amij:EQM06_00395

19. (S)-2-Acetolactate pyruvate-lyase (carboxylating), EC 2.2.1.6
   2-Hydroxyethyl-ThPP + Pyruvate <=> (2S)-2-hydroxy-2-methyl-3-oxobutanoate + TPP  (cytosol)
   Genes: amij:EQM06_00400 or amij:EQM06_00395

20. 2-Acetolactate pyruvate-lyase (carboxylating), EC 2.2.1.6
   Pyruvate + 2-Hydroxyethyl-ThPP <=> TPP + ALCTT  (cytosol)
   Genes: amij:EQM06_00400 or amij:EQM06_00395

21. AMP,sulfite:(acceptor) oxidoreductase, EC 1.8.99.2
   2 Cytochrome c3+ + AMP + Selenite <=> 2 Cytochrome c2+ + Adenylylselenate  (cytosol)
   Genes: cpas:Clopa_4346

22. ATP:adenylylsulfate 3'-phosphotransferase, EC 2.7.1.25
   Adenylylselenate + ATP <=> 3'-Phosphoadenylylselenate + ADP + H+  (cytosol)
   Genes: rpc:RPC_4017 or cdq:BOQ54_18705 or nio:NITINOP_1277 or rpb:RPB_1042 or mgy:MGMSRv2__0471 or aol:S58_11700 or sta:STHERM_c16170 or brk:CWS35_01960 or ipo:Ilyop_2848

23. ATP:N-acetyl-D-glucosamine 1-phosphotransferase, EC 2.7.1.162
   ATP + N-Acetyl-beta-D-glucosamine <=> 2-acetamido-2-deoxy-1-O-phosphonato-alpha-D-glucopyranose + ADP + H+  (cytosol)
   Genes: smq:SinmeB_3143 or mro:MROS_1678

24. 4-(phosphonooxy)threonine:NAD oxidoreductase, EC 1.1.1.262
   NAD + 4-(Phosphonooxy)-threonine => NADH + CO2 + 3-Amino-2-oxopropyl phosphate  (cytosol)
   Genes: rhj:HZY79_12550

25. Atp:L-Selenomethione S-Adenosyltransferase, EC 2.5.1.6
   H2O + ATP + Selenomethionine <=> Se-Adenosylselenomethionine + Phosphate + PPi + H+  (cytosol)
   Genes: amij:EQM06_11585

26. biotin carboxylase, EC 6.3.4.14
   ATP + H2CO3 + Holo-[carboxylase] <=> Carboxybiotin-carboxyl-carrier protein + ADP + Phosphate + H+  (cytosol)
   Genes: nvr:FEJ81_11560

27. tRNA-guanine:queuine tRNA-ribosyltransferase, EC 2.4.2.29
   Base Q + tRNA guanine <=> tRNA queuine + Guanine  (cytosol)
   Genes: abut:Ami103574_08125 or psf:PSE_3210

28. NADH:(quinone-acceptor) oxidoreductase, EC 1.6.5.2
   Vitamin K + NADH + H+ <=> Reduced Vitamin K + NAD  (cytosol)
   Genes: bcz:BCE33L3128 or coz:A3Q34_16455 or dat:HRM2_16600 or lba:Lebu_1749 or tye:THEYE_A0331

29. 2-dehydro-L-idonate:NADP+ 5-oxidoreductase, EC 1.1.1.274
   2-Dehydro-D-galactonate + NADP <=> 2,5-diketo-D-gluconate + NADPH + H+  (cytosol)
   Genes: erm:EYR00_08315 or mmil:sm9_1609

30. Aconitate Hydratase, Glyoxysome, EC 4.2.1.3
   Citrate <=> Isocitrate  (cytosol)
   Genes: amic:Ami3637_12635

31. precorrin-6Y C5,15-methyltransferase (decarboxylating), EC 2.1.1.132
   Cobalt-precorrin 6B + 2 S-Adenosyl-L-methionine <=> Cobalt-precorrin 8 + CO2 + 2 S-Adenosyl-homocysteine + H+  (cytosol)
   Genes: mae:Maeo_0981

32. Fadh2:Nad+ Oxidoreductase, EC 1.5.1.37
   NADH + FAD + H+ <=> NAD + FADH2  (cytosol)
   Genes: fcl:A4G17_04940

33. Reduced-Riboflavin:Nad+ Oxidoreductase, EC 1.5.1.30, 1.5.1.41
   NADH + 2 H+ + Riboflavin <=> Reduced riboflavin + NAD  (cytosol)
   Genes: fcl:A4G17_04940

34. Acylphosphatase, EC 3.6.1.7
   H2O + 1,3-Bisphospho-D-glycerate => Phosphate + H+ + 3-Phosphoglycerate  (cytosol)
   Genes: scoh:BZ166_11310

35. UDP-glucose:ditrans,octacis-undecaprenyl-phosphate glucose phosphotransferase, EC 2.7.8.31
   (2Z,6Z,10Z,14Z,18Z,22Z,26Z,30Z,34E,38E)-3,7,11,15,19,23,27,31,35,39,43-undecamethyltetratetraconta-2,6,10,14,18,22,26,30,34,38,42-undecaen-1-yl phosphate + UDP-glucose <=> alpha-D-Glucopyranosyl-diphospho-ditrans,octacis-undecaprenol + UMP  (cytosol)
   Genes: pbor:BSF38_00473

36. Methanol Hydrogen Peroxide Oxidoreductase, EC 1.11.1.21, 1.11.1.6, 1.11.1.7
   Methanol + H2O2 => Formaldehyde + 2 H2O  (cytosol)
   Genes: abut:Ami103574_09170

37. 2-Propyn-1-al:NAD+ oxidoreductase, EC 1.2.1.3
   2-Propyn-1-al + H2O + NAD <=> Propynoate + NADH + 2 H+  (cytosol)
   Genes: dov:DSCO28_43750

38. 3alpha,7alpha-Dihydroxy-5beta-cholestan-26-al:NAD+ oxidoreductase, EC 1.2.1.3
   3alpha,7alpha-Dihydroxy-5beta-cholestan-26-al + H2O + NAD <=> 3alpha,7alpha-Dihydroxy-5beta-cholestanate + NADH + 2 H+  (cytosol)
   Genes: dov:DSCO28_43750

39. Se-Adenosylselenohomocysteine hydrolase, EC 3.3.1.1
   Se-Adenosylselenohomocysteine + H2O <=> Selenohomocysteine + Adenosine  (cytosol)
   Genes: amic:Ami3637_06020

40. diacylglycerol kinase (n-C16:0), EC 2.7.1.107
   1,2-Diacyl-sn-glycerol dihexadecanoyl + ATP <=> 1,2-dihexadecanoyl-sn-glycerol 3-phosphate + ADP  (cytosol)

41. CDP-Diacylglycerol pyrophostatase (n-C16:0), EC 3.6.1.26
   CDP-1,2-dihexadecanoylglycerol + H2O <=> CMP + H+ + 1,2-dihexadecanoyl-sn-glycerol 3-phosphate  (cytosol)

42. Phospholipase A1 (phosphatidate, n-C16:0) (periplasm), EC 3.1.1.32
   H2O + 1,2-dihexadecanoyl-sn-glycerol 3-phosphate <=> H+ + Palmitate + 2-hexadecanoyl-sn-glycerol 3-phosphate  (cytosol)

43. Lysophospholipase L2 (2-acylglycerophosphotidate, n-C16:0), EC 3.1.1.5
   2-hexadecanoyl-sn-glycerol 3-phosphate + H2O <=> 2 H+ + Glycerol-3-phosphate + Palmitate  (cytosol)

44. Lysophospholipase L2 (2-acylglycerophosphotidate, n-C14:0), EC 3.1.1.5
   H2O + 2-tetradecanoyl-sn-glycerol 3-phosphate <=> 2 H+ + Glycerol-3-phosphate + Myristic acid  (cytosol)

45. Lysophospholipase L2 (2-acylglycerophosphotidate, n-C18:0), EC 3.1.1.5
   H2O + 2-octadecanoyl-sn-glycerol 3-phosphate <=> 2 H+ + Glycerol-3-phosphate + ocdca  (cytosol)

46. Phosphatidylglycerol synthase (n-C16:0), EC 2.7.8.5
   Glycerol-3-phosphate + CDP-1,2-dihexadecanoylglycerol <=> CMP + Phosphatidylglycerophosphate dihexadecanoyl  (cytosol)

47. Lipid composition
   0.005 Phosphatidylglycerophosphate ditetradecanoyl + 0.005 Phosphatidylglycerophosphate dihexadecanoyl + 0.005 Phosphatidylglycerol dioctadecanoyl + 0.005 Diglucosyl-1,2 dipalmitoylglycerol + 0.005 Diglucosyl-1,2 dimyristoylglycerol + 0.005 Monoglucosyl-1,2 dipalmitoylglycerol + 0.005 Monoglucosyl-1,2 dimyristoylglycerol => Lipid  (cytosol)

48. Phosphatidylglycerol synthase (n-C14:0), EC 2.7.8.5
   CDP-1,2-ditetradecanoylglycerol + Glycerol-3-phosphate <=> CMP + Phosphatidylglycerophosphate ditetradecanoyl  (cytosol)

49. Phospholipase A1 (phosphatidate, n-C18:0) (periplasm), EC 3.1.1.32
   H2O + 1,2-dioctadecanoyl-sn-glycerol 3-phosphate <=> ocdca + 2-octadecanoyl-sn-glycerol 3-phosphate + H+  (cytosol)

50. Phospholipase A1 (phosphatidate, n-C14:0) (periplasm), EC 3.1.1.32
   H2O + 1,2-ditetradecanoyl-sn-glycerol 3-phosphate <=> Myristic acid + 2-tetradecanoyl-sn-glycerol 3-phosphate + H+  (cytosol)

51. diacylglycerol kinase (n-C14:0), EC 2.7.1.107
   1,2-Diacyl-sn-glycerol ditetradecanoyl + ATP <=> 1,2-ditetradecanoyl-sn-glycerol 3-phosphate + ADP  (cytosol)

52. CDP-Diacylglycerol pyrophostatase (n-C14:0), EC 3.6.1.26
   CDP-1,2-ditetradecanoylglycerol + H2O <=> CMP + H+ + 1,2-ditetradecanoyl-sn-glycerol 3-phosphate  (cytosol)

53. palmitoyl-UDP-glucosyltransferase (monoglucosyl)
   UDP-glucose + 1,2-Diacyl-sn-glycerol dihexadecanoyl <=> UDP + Monoglucosyl-1,2 dipalmitoylglycerol  (cytosol)

54. palmitoyl-UDP-glucosyltransferase (diglucosyl)
   Monoglucosyl-1,2 dipalmitoylglycerol + UDP-glucose <=> Diglucosyl-1,2 dipalmitoylglycerol + UDP  (cytosol)

55. Fatty acid oxidation (octadecanoate)
   8 NADH + PPi + AMP + 9 Acetyl-CoA + 9 H+ + 8 FADH2 => 8 H2O + ATP + 8 NAD + 9 CoA + 8 FAD + ocdca  (cytosol)

56. Fatty acid oxidation (n-C16:0)
   7 NADH + PPi + AMP + 8 Acetyl-CoA + 8 H+ + 7 FADH2 => 7 H2O + ATP + 7 NAD + 8 CoA + 7 FAD + Palmitate  (cytosol)

57. myristoyl-UDP-glucosyltransferase (monoglucosyl)
   UDP-glucose + 1,2-Diacyl-sn-glycerol ditetradecanoyl <=> UDP + Monoglucosyl-1,2 dimyristoylglycerol  (cytosol)

58. myristoyl-UDP-glucosyltransferase (diglucosyl)
   Monoglucosyl-1,2 dimyristoylglycerol + UDP-glucose <=> Diglucosyl-1,2 dimyristoylglycerol + UDP  (cytosol)

59. DNA replication
   dATP + 0.5 dCTP + TTP + 0.5 dGTP + 4 ATP + H2O => DNA replication + 4 ADP + 4 Phosphate + PPi  (cytosol)

60. Sodium Pump, EC 3.6.3.9, 7.2.2.l
   3 Na+ [extracellular] + H2O [extracellular] + ATP [cytosol] + 2 K+ [extracellular] <=> 2 K+ [cytosol] + 3 Na+ [cytosol] + ADP [cytosol] + Phosphate [cytosol] + H+ [cytosol]

61. Fatty acid oxidation (tetradecanoate)
   6 NADH + PPi + AMP + 7 Acetyl-CoA + 7 H+ + 6 FADH2 => 6 H2O + ATP + 6 NAD + 7 CoA + 6 FAD + Myristic acid  (cytosol)

62. L-homocysteine hydrogen-sulfide-lyase, EC 4.4.1.2
   Homocysteine <=> H+ + H2S + 2-Aminobut-2-enoate  (cytosol)

63. Protoporphyrinogen oxidase, EC 1.3.3.4
   3 O2 + 6 H+ + ProtoporphyrinogenIX <=> 6 H2O + Protoporphyrin  (cytosol)

64. protoporphyrinogen oxidase (anaerobic), EC 1.3.3.4
   3 Fumarate + ProtoporphyrinogenIX <=> 3 Succinate + Protoporphyrin  (cytosol)

65. protoporphyrinogen oxidase anaerobic
   ProtoporphyrinogenIX <=> 6 H+ + Protoporphyrin  (cytosol)

66. RNA transcription
   0.5 CTP + 0.5 UTP + 2 ATP + 0.5 GTP + H2O => RNA transcription + 2 ADP + 2 Phosphate + PPi  (cytosol)

67. para-aminobenzoate synthetase component II
   L-Glutamine + Chorismate => Pyruvate + L-Glutamate + H+ + ABEE  (cytosol)

68. Cofactor Pool
   0.005 Pyridoxol + 0.005 ABEE + 0.005 Mn2+ + 0.005 BIOT + 0.005 PAN + 0.005 Folate + 0.005 Nicotinamide + 0.005 Riboflavin + 0.005 Thiamin + 0.005 Co2+ + 0.005 Mg + 0.005 Na+ + 0.005 Ca2+ + 0.005 Fe2+ + 0.005 K+ + 0.005 Cl- + 0.005 Acetyl-CoA + 0.0005 CoA + 0.0005 FAD + 0.005 NAD + 0.005 NADH + 0.005 NADP + 0.005 NADPH + 0.005 ATP + 0.005 ADP + 0.5 Phosphate + 0.005 PPi + 0.005 GTP + 0.005 GDP => Cofactor Pool  (cytosol)

69. rxn40643_c, EC 1.14.14.47
   4 O2 + 2 L-Arginine + 4 H+ + 3 Reduced-flavodoxins <=> 2 NO + 4 H2O + 2 Citrulline + 3 Oxidized-flavodoxins  (cytosol)

70. Cyanoglycoside glucohydrolase, EC 3.2.1.21
   Cyanoglycoside + H2O <=> Cyanohydrin + D-Glucose  (cytosol)
   Genes: mfol:DXT68_14260 or lxy:O159_27230

71. UDPglucose:(S)-4-hydroxymandelonitrile beta-D-glucosyltransferase, EC 2.4.1.178, 2.4.1.63, 2.4.1.85
   UDP-glucose + Cyanohydrin <=> UDP + Cyanoglycoside  (cytosol)

72. cardiolipin synthase (periplasmic, n-C18:0)
   2 Phosphatidylglycerol dioctadecanoyl <=> cardiolipin tetraoctadecanoyl + Glycerol  (cytosol)

73. cardiolipin hydrolase (periplasm, n-C18:0)
   cardiolipin tetraoctadecanoyl + H2O <=> 1,2-dioctadecanoyl-sn-glycerol 3-phosphate + Phosphatidylglycerol dioctadecanoyl  (cytosol)

Genes: lji:ELX58_00760, cth:Cthe_0605, ruj:E5Z56_10245, dpm:FNV33_04275, bmyc:DJ92_2285, bcy:Bcer98_3449, eha:Ethha_0426, scp:HMPREF0833_11374, amic:Ami3637_01885, roc:HF520_02550, amic:Ami3637_09195, bfd:NCTC4823_03771, tap:GZ22_11610, mew:MSWAN_0221, dfd:Desfe_0500, mel:Metbo_2408, cbol:CGC65_05625, barc:AOA65_1108, amij:EQM06_06780, apv:Apar_0977, ddl:Desdi_2376, euu:ADJ67_06200, rpc:RPC_4017, cdq:BOQ54_18705, nio:NITINOP_1277, rpb:RPB_1042, mgy:MGMSRv2__0471, aol:S58_11700, sta:STHERM_c16170, brk:CWS35_01960, ipo:Ilyop_2848, fpa:FPR_12050, byl:A4V09_21485, rob:CK5_24180, ehl:EHLA_1165, amic:Ami3637_04160, ddf:DEFDS_0225, mzi:HWN40_06070, pfv:Psefu_3379, pdc:CDIF630_00650, mlg:CWB41_12510, mzi:HWN40_09105, nap:C3L23_05350, wen:wHa_01880, drm:Dred_1554, mev:Metev_1159, slac:SKTS_23530, tfr:BR63_17360, tjr:TherJR_1765, caby:Cabys_1654, mgm:Mmc1_1399, cap:CLDAP_13880, daf:Desaf_1648, kst:KSMBR1_1896, mfol:DXT68_14260, lxy:O159_27230, rxy:Rxyl_1354, carg:RSJ17_08780, dat:HRM2_26580, abi:Aboo_0673, harc:HARCEL1_02940, nth:Nther_0884, cdf:CD630_15820, fmo:C4N19_06830, abut:Ami103574_06765, abut:Ami103574_03405, dal:Dalk_2742, kst:KSMBR1_2007, bpro:PMF13cell1_05373, vei:Veis_0353, lagg:B0E33_10030, amij:EQM06_00400, amij:EQM06_00395, cpas:Clopa_4346, smq:SinmeB_3143, mro:MROS_1678, rhj:HZY79_12550, amij:EQM06_11585, nvr:FEJ81_11560, abut:Ami103574_08125, psf:PSE_3210, bcz:BCE33L3128, coz:A3Q34_16455, dat:HRM2_16600, lba:Lebu_1749, tye:THEYE_A0331, erm:EYR00_08315, mmil:sm9_1609, amic:Ami3637_12635, mae:Maeo_0981, fcl:A4G17_04940, scoh:BZ166_11310, pbor:BSF38_00473, abut:Ami103574_09170, dov:DSCO28_43750, rpc:RPC_0660, amic:Ami3637_06020